Organism: Brumimicrobium aurantiacum. Proteins placed by automatic annotation (unreviewed entries).

Member: UDP-3-O-(3-hydroxymyristoyl)glucosamine N-acyltransferase (EC 2.3.1.191). Genes: lpxD (DXU93_11905, A0A3E1EW82)
  a UDP-3-O-[(3R)-3-hydroxyacyl]-alpha-D-glucosamine + a (3R)-hydroxyacyl-[ACP] = a UDP-2-N,3-O-bis[(3R)-3-hydroxyacyl]-alpha-D-glucosamine + holo-[ACP] + H(+) [RHEA:53836]

Pathway: LPS lipid A biosynthesis (bacterial outer membrane biogenesis) in Brumimicrobium aurantiacum.
